One subsystem of AGORA2 Lachnospiraceae nov ERR1204064, a genome-scale metabolic model of Lachnospiraceae nov ERR1204064, version 2.01: 3 reactions and 1 gene.
Reactions are grouped by the subsystem they have in other AGORA2 strains.

1. Aminobutyraldehyde Dehydrogenase, EC 1.2.1.-, 1.2.1.19, 1.2.1.3
   4-Aminobutanal + H2O + NAD+ → 4-Aminobutanoate + 2 H+ + NADH  (cytoplasm)
   Genes: ERR1204064.contigs.RAST.CDS.2612

2. 4-Aminobutyraldehyde:nad[c]+ oxidoreductase, EC 1.2.1.3
   4-Aminobutanal + H2O + NADP+ ⇌ 4-Aminobutanoate + 2 H+ + NADPH  (cytoplasm)
   Genes: ERR1204064.contigs.RAST.CDS.2612

3. Beta-Aminopropion Aldehyde:NAD+ Oxidoreductase
   beta-Aminopropion aldehyde + H2O + NAD+ → beta-alanine + 2 H+ + NADH  (cytoplasm)
   Genes: ERR1204064.contigs.RAST.CDS.2612

Subsystem: Beta-alanine metabolism